L-methionine biosynthesis via salvage pathway in Isobaculum melis

Class: Amino-acid biosynthesis. Proteins placed by automatic annotation (unreviewed entries).

Sub-pathway: S-methyl-5-thio-alpha-D-ribose 1-phosphate from S-methyl-5'-thioadenosine (hydrolase route)
Step 1 of 2: adenosylhomocysteine nucleosidase (EC 3.2.2.9); methylthioadenosine nucleosidase (EC 3.2.2.16). Genes: mtnN (SAMN04488559_10442, A0A1H9RH64)
  S-methyl-5'-thioadenosine + H2O = 5-(methylsulfanyl)-D-ribose + adenine [RHEA:13617]
  S-adenosyl-L-homocysteine + H2O = S-(5-deoxy-D-ribos-5-yl)-L-homocysteine + adenine [RHEA:17805]
  5'-deoxyadenosine + H2O = 5-deoxy-D-ribose + adenine [RHEA:29859]
